EMBL GEMs Leucobacter chironomi DSM 19883, a genome-scale metabolic model of Leucobacter chironomi DSM 19883: subsystems with one or two reactions
The model file names no subsystems; reactions are grouped by the subsystem or pathway that their identifiers have in BiGG, VMH, KEGG or MetaCyc, so a group may be only a fragment of its pathway.

Benzoate degradation
- Coenzyme A + 3-Oxoadipyl-CoA → Acetyl-CoA + Succinyl-CoA in the cytosol. 3-oxoadipyl-CoA thiolase (EC 2.3.1.174), encoded by WP_024355964.1.

Aminosugars metabolism
- N-Acetyl-D-glucosamine 6-phosphate ⇌ N-Acetyl-D-glucosamine 1-phosphate in the cytosol. Phosphoacetylglucosamine mutase (EC 5.4.2.3), encoded by WP_024356801.1.

Fatty Acid Degradation
- Crotonoyl-CoA + H+ + Nicotinamide adenine dinucleotide - reduced → Butanoyl-CoA + Nicotinamide adenine dinucleotide in the cytosol. Acyl-CoA dehydrogenase (butanoyl-CoA) (EC 1.3.99.2), encoded by WP_024355629.1.

Propanoate metabolism
- ATP + Coenzyme A + Propionate (n-C3:0) → AMP + Propanoyl-CoA + Diphosphate in the cytosol. Acetyl-CoA synthase (propionate) (EC 6.2.1.17), encoded by WP_024356511.1 or WP_024356652.1 or WP_024356821.1.
- Coenzyme A + Nicotinamide adenine dinucleotide + (S)-Methylmalonate semialdehyde → CO2 + Nicotinamide adenine dinucleotide - reduced + Propanoyl-CoA in the cytosol. (S)-Methylmalonate semialdehyde:NAD+ oxidoreductase (CoA-propanoylating) (EC 1.2.1.27), encoded by WP_024357317.1.

IMP Biosynthesis
- 5-amino-1-(5-phospho-D-ribosyl)imidazole + CO2 ⇌ 5-amino-1-(5-phospho-D-ribosyl)imidazole-4-carboxylate + H+ in the cytosol. Phosphoribosylaminoimidazole carboxylase (EC 4.1.1.21), encoded by WP_024357355.1 and WP_024357356.1.

Murein Recycling
- D-Alanyl-D-alanine + H2O → 2 D-Alanine in the cytosol. D-alanine-D-alanine dipeptidase (EC 3.4.13.22), encoded by WP_036084327.1.

Purine metabolism
- Allantoin [extracellular space] + H+ [extracellular space] ⇌ Allantoin [cytosol] + H+ [cytosol]. Allantoin transport in via proton symport, no gene assigned.
- ATP + IDP → ADP + ITP in the cytosol. Nucleoside diphosphate kinase  ATPIDP (EC 2.7.4.6), encoded by WP_024355885.1.

Ubiquinone Biosynthesis
- 2-Demethylmenaquinone 8 + S-Adenosyl-L-methionine + H+ → S-Adenosyl-L-homocysteine + Menaquinol 8 in the cytosol. S-adenosylmethione:2-demthylmenaquinone methyltransferase (menaquinone 8), encoded by WP_024356640.1.

Urea cycle/amino group metabolism
- L-Arginine + H2O → Ornithine + Urea in the cytosol. Arginase (EC 3.5.3.1), encoded by WP_024356349.1.

Glycine, serine and threonine metabolism
- Betaine aldehyde + H2O + Nicotinamide adenine dinucleotide → Glycine betaine + 2 H+ + Nicotinamide adenine dinucleotide - reduced in the cytosol. Betaine-aldehyde dehydrogenase (EC 1.2.1.8), encoded by WP_024356977.1.

Alternate Carbon and Nitrogen source, Amines and Polyamines Metabolism
- Betaine aldehyde + H2O + Nicotinamide adenine dinucleotide phosphate → Glycine betaine + 2 H+ + Nicotinamide adenine dinucleotide phosphate - reduced in the cytosol. Betaine-aldehyde dehydrogenase (EC 1.2.1.8), encoded by WP_024356977.1.

Butanoate metabolism
- Nicotinamide adenine dinucleotide + R R 2 3 Butanediol ⇌ H+ + Nicotinamide adenine dinucleotide - reduced + R Acetoin in the cytosol. R R  butanediol dehydrogenase (EC 1.1.1.4), encoded by WP_024355913.1.
- CO2 + H2O ⇌ H+ + Bicarbonate in the cytosol. HCO3 equilibration reaction (EC 4.2.1.1), encoded by WP_024355580.1 (can also be spontaneous).

Aromatic Compounds Degradation, Toluene Pathway
- O2 + Catechol → 2-Hydroxymuconate semialdehyde in the cytosol. Catechol 2 3 dioxygenase (EC 1.13.11.2), encoded by WP_024355417.1.
- H2O + 2-Hydroxymuconate semialdehyde → Formate + 2 H+ + 2-Oxopent-4-enoate in the cytosol. 2 hydroxymuconic semi aldehyde (EC 3.7.1.9), encoded by WP_024355844.1.

Other Amino Acid Metabolism
- Choline + Nicotinamide adenine dinucleotide → Betaine aldehyde + H+ + Nicotinamide adenine dinucleotide - reduced in the cytosol. Choline dehydrogenase (EC 1.1.1.1), encoded by WP_024355389.1.

Membrane bioenergetics
- 2 H+ [cytosol] + 0.5 O2 [cytosol] + Menaquinol 7 [cytosol] → H2O [cytosol] + 2 H+ [extracellular space] + Menaquinone 7 [cytosol]. Menaquinol oxidase  71 protons, encoded by WP_017885039.1 and WP_024357160.1.
- FMN + H+ + Nicotinamide adenine dinucleotide phosphate - reduced → Nicotinamide adenine dinucleotide phosphate + Flavin mononucleotide reduced in the cytosol. FMN reductase  NADPH dependent, no gene assigned.

Pyrimidine metabolism
- CTP + H+ + H2O → Ammonium + UTP in the cytosol. DCTP deaminase (EC 3.5.4.13), encoded by WP_024356206.1.
- Cytosine + Alpha-D-Ribose 1-phosphate → Cytidine + Phosphate in the cytosol. Pyrimidine-nucleoside phosphorylase (cytosine) (EC 2.4.2.2), no gene assigned.

Folate biosynthesis
- Dihydroneopterin → Glycolaldehyde + 2 Amino 4 hydroxy 6 hydroxymethyl 7 8 dihydropteridine in the cytosol. Dihydroneopterin aldolase, no gene assigned.
- Chorismate + Ammonium → 4-amino-4-deoxychorismate + H2O in the cytosol. PABB (EC 2.6.1.85), encoded by WP_024357156.1.

UTP/CTP de novo Synthesis
- (S)-Dihydroorotate + Menaquinone 6 ⇌ Orotate + Menaquinol 6 in the cytosol. DHORD3 (EC 1.3.3.1), encoded by WP_024355817.1.

Riboflavin metabolism
- GTP + 3 H2O → Formate + 2 H+ + Diphosphate + 2 5 Diamino 6 hydroxy 4 5 phosphoribosylamino pyrimidine in the cytosol. GTP cyclohydrolase II, encoded by WP_029746885.1.
- H+ + H2O + 2 5 Diamino 6 hydroxy 4 5 phosphoribosylamino pyrimidine → 5-Amino-6-(5'-phosphoribosylamino)uracil + Ammonium in the cytosol. Diaminohydroxyphosphoribosylaminopyrimidine deaminase, encoded by WP_024357270.1.

Valine, leucine and isoleucine degradation
- H2O + 2-Methylprop-2-enoyl-CoA → (S)-3-Hydroxyisobutyryl-CoA in the cytosol. 3-hydroxyacyl-CoA dehydratase (3-hydroxyisobutyryl-CoA) (mitochondria) (EC 4.2.1.17), no gene assigned.

Glyoxylate and dicarboxylate metabolism
- Glycolate + O2 → Glyoxylate + Hydrogen peroxide in the cytosol. Glycolate oxidase (EC 1.1.3.15), encoded by WP_024355760.1 or WP_024356268.1.
- Glyoxylate + H2O + Nicotinamide adenine dinucleotide → 2 H+ + Nicotinamide adenine dinucleotide - reduced + Oxalate in the cytosol. Glyoxylate oxidase, encoded by WP_024357509.1.

Glyoxylate Metabolism
- ATP + (R)-Glycerate → 3-Phospho-D-glycerate + ADP + H+ in the cytosol. Glycerate kinase (EC 2.7.1.31), encoded by WP_051137866.1.

Calvin cycle/Pentose phosphate pathway
- (R)-S-Lactoylglutathione ⇌ Reduced glutathione + Methylglyoxal in the cytosol. Glyoxalase I; Ni-dependent (EC 4.4.1.5), no gene assigned.

Glutathione metabolism
- 2 Reduced glutathione + Hydrogen peroxide → Oxidized glutathione + 2 H2O in the cytosol. Glutathione peridoxase (EC 1.11.1.9), encoded by WP_024356001.1.

Lipids
- Acetyl-CoA + 17 H+ + 6 Malonyl-CoA + 12 Nicotinamide adenine dinucleotide phosphate - reduced → 6 CO2 + 7 Coenzyme A + 5 H2O + 12 Nicotinamide adenine dinucleotide phosphate + Tetradecanoate (n-C14:0) in the cytosol. B-ketoacyl synthetase (n-C14:0) (EC 2.3.1.41), encoded by WP_024356008.1 and WP_024357443.1.

Fatty acid elongation
- Acetyl-CoA + 20 H+ + 7 Malonyl-CoA + 14 Nicotinamide adenine dinucleotide phosphate - reduced → 7 CO2 + 8 Coenzyme A + 6 H2O + Hexadecanoate (n-C16:0) + 14 Nicotinamide adenine dinucleotide phosphate in the cytosol. B-ketoacyl synthetase (palmitate, n-C16:0) (EC 2.3.1.85), encoded by WP_024356008.1 and WP_024357443.1.

Channel-type facilitator
- Potassium [cytosol] + H+ [extracellular space] → H+ [cytosol] + Potassium [extracellular space]. Potassium transport out via proton antiport, encoded by WP_024355665.1 or WP_024355666.1 or WP_024355669.1 or WP_029746459.1.

ATP-driven transport
- ATP [cytosol] + H2O [cytosol] + L-Lysine [extracellular space] → ADP [cytosol] + H+ [cytosol] + L-Lysine [cytosol] + Phosphate [cytosol]. L-lysine transport via ABC system (EC 3.6.3.21), encoded by WP_024356359.1.

Vitamins and Cofactor Biosynthesis
- 2-C-methyl-D-erythritol 2,4-cyclodiphosphate + H+ + Ferredoxin (reduced form 4:2) → 1-hydroxy-2-methyl-2-(E)-butenyl 4-diphosphate + H2O + Ferredoxin (oxidized form 4:2) in the cytosol. 2C-methyl-D-erythritol 2,4 cyclodiphosphate dehydratase, encoded by WP_024355491.1.
- D-4'-Phosphopantothenate + CTP + L-Cysteine → N-((R)-4-Phosphopantothenoyl)-L-cysteine + CDP + H+ + Phosphate in the cytosol. Phosphopantothenate-cysteine ligase (EC 6.3.2.5), encoded by WP_024356384.1.

Inositol phosphate metabolism
- D-Glucose 6-phosphate → 1D-myo-Inositol 1-phosphate in the cytosol. Myo Inositol 1 phosphate synthase (EC 5.5.1.4), encoded by WP_024356126.1 or WP_029746589.1.

1 2 Propanediol Catabolism
- Coenzyme A + Nicotinamide adenine dinucleotide + Propanal ⇌ H+ + Nicotinamide adenine dinucleotide - reduced + Propanoyl-CoA in the cytosol. Methylmalonate-semialdehyde dehydrogenase (propanol) (EC 1.2.1.87), no gene assigned.

Starch and sucrose metabolism
- Maltose + Phosphate → D-Glucose + Beta D Glucose 1 phosphate in the cytosol. Maltose phosphorylase (EC 2.4.1.8), encoded by WP_024356321.1.

Nicotinate and nicotinamide metabolism
- H+ + Nicotinate + 5-Phospho-alpha-D-ribose 1-diphosphate → Nicotinate D-ribonucleotide + Diphosphate in the cytosol. NAPRTase (EC 2.4.2.11), encoded by WP_024356407.1.

Other
- H+ + Ammonia ⇌ Ammonium in the cytosol. Ammomnium proton dissociation, spontaneous (no gene).

Biomass and maintenance functions
- ATP + H2O → ADP + H+ + Phosphate in the cytosol. Nucleoside-triphosphatase (ATP) (EC 3.6.4.9), encoded by WP_024355622.1 or WP_024356029.1 or WP_024356341.1.
- ATP + H2O → ADP + H+ + Phosphate in the cytosol. ATP maintenance requirement (EC 3.6.1.15, 3.6.1.3, 3.6.1.5), spontaneous (no gene).

Photorespiration/Glyoxylate Degredation
- H+ + Oxalate → CO2 + Formate in the cytosol. Oxalate decarboxylase (EC 4.1.1.2), no gene assigned.

Aromatic Acid Breakdown
- Phenylacetic acid [extracellular space] ⇌ Phenylacetic acid [periplasm]. Phenylacetic acid transport via outer membrane porin, no gene assigned.

Gluconeogenesis
- H+ + Pyruvate + Lipoamide → CO2 + S-Acetyldihydrolipoamide in the cytosol. Pyruvate dehydrogenase (lipoamide) (EC 1.2.4.1), encoded by WP_024356905.1 and WP_024356906.1.
- Coenzyme A + S-Acetyldihydrolipoamide ⇌ Acetyl-CoA + Dihydrolipoamide in the cytosol. Pyruvate dehydrogenase (dihydrolipoamide) reversible (EC 2.3.1.12), no gene assigned.

Phenylalanine metabolism
- H+ + L-Phenylalanine → CO2 + Phenethylamine in the cytosol. L-Phenylalanine carboxy-lyase (EC 4.1.1.53), encoded by WP_024356037.1.
- H2O + O2 + Phenethylamine → Hydrogen peroxide + Ammonium + Phenylacetaldehyde in the cytosol. Phenethylamine oxidase (EC 1.4.3.6), no gene assigned.

Respiration
- ATP + Diphosphate → ADP + Inorganic triphosphate in the cytosol. Polyphosphate kinase, encoded by WP_024356642.1 or WP_024357475.1.
- ATP + Phosphate → ADP + Diphosphate in the cytosol. Polyphosphate kinase, encoded by WP_024356642.1.

CoA Biosynthesis
- D-4'-Phosphopantothenate + ATP + L-Cysteine → N-((R)-4-Phosphopantothenoyl)-L-cysteine + AMP + H+ + Diphosphate in the cytosol. 4'-Phosphopantothenate:L-cysteine ligase (EC 6.3.2.5), encoded by WP_024356384.1.

Fructose and mannose metabolism
- Nicotinamide adenine dinucleotide + D-Sorbitol → D-Fructose + H+ + Nicotinamide adenine dinucleotide - reduced in the cytosol. D sorbitol dehydrogenase  D fructose producing (EC 1.1.1.15), encoded by WP_024355398.1.

Secondary transporters
- H+ [extracellular space] + D-Sorbitol [extracellular space] → H+ [cytosol] + D-Sorbitol [cytosol]. D sorbitol transport in via proton symport, no gene assigned.

Cofactor Metabolism
- Isochorismate + Succinic semialdehyde → 2-Succinyl-6-hydroxy-2,4-cyclohexadiene-1-carboxylate + Pyruvate in the cytosol. SHCHCS, encoded by WP_024356643.1.
- Fe2+ + Sirohydrochlorin 2 → 2 H+ + Siroheme in the cytosol. SHCHF2, encoded by WP_024355497.1.

Oxidoreduction of electron transfer metabolites
- H+ + Nicotinamide adenine dinucleotide phosphate - reduced + Succinyl-CoA ⇌ Coenzyme A + Nicotinamide adenine dinucleotide phosphate + Succinic semialdehyde in the cytosol. Succinyl-coA reductase (NADPH) (EC 1.2.1.76), encoded by WP_024357191.1.

Cofactor and Prosthetic Group Metabolism
- Hydrogen peroxide + Reduced thioredoxin → 2 H2O + Oxidized thioredoxin in the cytosol. Hydrogen peroxide reductase (thioredoxin) (EC 1.11.1.16), encoded by WP_024356001.1 or (WP_024356340.1 and WP_024356429.1).

Tryptophan metabolism
- 2-Oxoglutarate + L-Tryptophan ⇌ L-Glutamate + Indolepyruvate in the cytosol. Tryptophan transaminase (EC 2.6.1.27), encoded by WP_024355634.1 or WP_024356355.1.